KDO(2)-lipid A biosynthesis in Alkalilimnicola ehrlichii

Class: Glycolipid biosynthesis. Proteins placed by automatic annotation (unreviewed entries).

Sub-pathway: KDO(2)-lipid A from CMP-3-deoxy-D-manno-octulosonate and lipid IV(A)
Step 3 of 4: Kdo2-lipid IVA acyltransferase (EC 2.3.1.241). Genes: lpxL (CAL65_09055, A0A3E0WZH9)
  an alpha-Kdo-(2->4)-alpha-Kdo-(2->6)-lipid IVA + a fatty acyl-[ACP] = an alpha-Kdo-(2->4)-alpha-Kdo-(2->6)-(acyl)-lipid IVA + holo-[ACP] [RHEA:69396]

Not placed at a step:
Other members. Genes: acpP (CAL65_16810, A0A3E0WLF5)
